Pathway: Cadherin signaling - Nicotiana tabacum (common tobacco)
KEGG pathway nta04519
Organism: Nicotiana tabacum (common tobacco) (Eukaryotes > Plants > Eudicots > Nightshade family)
Genes are placed on KEGG's reference pathway by orthology. The organism may not use every step.

[Interactions and regulation (reference wiring, genes placed by orthology)]
  The complex of 107790983 [C3ORF10] + 107798886 [CYFIP] activates arp3 group (arp3, ARPC2, 107785419 [ARPC5], 107818576 [ARPC5], 107786182 [ARPC4], 107811878 [ARPC4], 107758933 [ARPC3], 107782591 [ARPC3], 107784652 [ARPC1A_B], 107832594 [ARPC1A_B], 107766633 [ACTR3], 107793808 [ACTR3], 107824593 [ACTR3], 107809894 [ACTR2], 107828041 [ACTR2], 107769836 [ARPC2], 107785893 [ARPC2], 107814055 [ARPC2]).
  mek1/107806359 [MAP2K1] activates P43/107764113 [ERK] by phosphorylation.
  The complex of 107790983 [C3ORF10] + 107798886 [CYFIP] activates arp3 group.

[Genes]
  107817080: shaggy-related protein kinase kappa-like [K03083; EC 2.7.11.26]
  107806359: mitogen-activated protein kinase kinase 6-like [K04368; EC 2.7.12.2]
  mek1 (107818136): mitogen-activated protein kinase kinase 6-like [K04368; EC 2.7.12.2]
  107764113: mitogen-activated protein kinase homolog NTF6-like [K04371; EC 2.7.11.24]
  P43 (107817794): mitogen-activated protein kinase homolog NTF6 [K04371; EC 2.7.11.24]
  107762793: rac-like GTP-binding protein 5 [K04392]
  107768360: rac-like GTP-binding protein RHO1 [K04392]
  107769585: rac-like GTP-binding protein 5 [K04392]
  rac3 (107770528): rac-like GTP-binding protein RAC2 [K04392]
  107775977: rac-like GTP-binding protein RAC13 [K04392]
  107785818: rac-like GTP-binding protein 5 [K04392]
  107787847: rac-like GTP-binding protein RHO1 [K04392]
  107791990: rac-like GTP-binding protein 3 [K04392]
  107792853: rac-like GTP-binding protein RHO1 [K04392]
  NTGP2 (107798337): rac-like GTP-binding protein RHO1 [K04392]
  107799203: rac-like GTP-binding protein 5 [K04392]
  107806888: rac-like GTP-binding protein 5 [K04392]
  107807388: rac-like GTP-binding protein RHO1 [K04392]
  NTGP3 (107808327): rac-like GTP-binding protein 5 [K04392]
  107809416: rac-like GTP-binding protein RAC13 [K04392]
  rac4 (107810713): rac-like GTP-binding protein 3 [K04392]
  107828437: rac-like GTP-binding protein ARAC7 [K04392]
  rac (107829207): rac-like GTP-binding protein RHO1 [K04392]
  rac1 (107830059): rac-like GTP-binding protein ARAC7 [K04392]
  Ntp300 (107766167): histone acetyltransferase HAC1-like [K04498; EC 2.3.1.48]
  107766476: probable histone acetyltransferase HAC-like 1 [K04498; EC 2.3.1.48]
  107785401: probable histone acetyltransferase HAC-like 1 [K04498; EC 2.3.1.48]
  107795458: histone acetyltransferase HAC1-like [K04498; EC 2.3.1.48]
  107832138: histone acetyltransferase HAC1-like [K04498; EC 2.3.1.48]
  107765978: presenilin-like protein At1g08700 [K04505; EC 3.4.23.-]
  107823683: presenilin-like protein At2g29900 [K04505; EC 3.4.23.-]
  107798886: protein PIR isoform X1 [K05749]
  107790983: protein BRICK 1-like [K05752]
  107785419: actin-related protein 2/3 complex subunit 5A [K05754]
  107818576: actin-related protein 2/3 complex subunit 5A [K05754]
  107786182: actin-related protein 2/3 complex subunit 4 [K05755]
  107811878: actin-related protein 2/3 complex subunit 4 [K05755]
  107758933: actin-related protein 2/3 complex subunit 3-like [K05756]
  107782591: actin-related protein 2/3 complex subunit 3 [K05756]
  107784652: actin-related protein 2/3 complex subunit 1A-like [K05757]
  107832594: actin-related protein 2/3 complex subunit 1A-like [K05757]
  ARPC2 (107769044): actin-related protein 2/3 complex subunit 2A-like [K05758]
  107769836: actin-related protein 2/3 complex subunit 2B-like [K05758]
  107785893: actin-related protein 2/3 complex subunit 2B-like [K05758]
  107814055: actin-related protein 2/3 complex subunit 2A-like [K05758]
  107759017: serine/threonine-protein phosphatase PP1 isozyme 3-like [K06269; EC 3.1.3.16]
  npp1 (107759089): serine/threonine-protein phosphatase PP1 isozyme 1 [K06269; EC 3.1.3.16]
  107759298: serine/threonine-protein phosphatase PP1-like [K06269; EC 3.1.3.16]
  107762541: serine/threonine-protein phosphatase PP1 isozyme 1-like [K06269; EC 3.1.3.16]
  107770342: serine/threonine-protein phosphatase PP1 isozyme 2-like [K06269; EC 3.1.3.16]
  npp3 (107801901): serine/threonine-protein phosphatase PP1 isozyme 3 [K06269; EC 3.1.3.16]
  107813197: serine/threonine-protein phosphatase PP1 isozyme 2-like [K06269; EC 3.1.3.16]
  107820370: serine/threonine-protein phosphatase PP1 isozyme 9-like [K06269; EC 3.1.3.16]
  107821178: serine/threonine-protein phosphatase PP1 isozyme 9 [K06269; EC 3.1.3.16]
  107821181: serine/threonine-protein phosphatase PP1-like [K06269; EC 3.1.3.16]
  107822639: serine/threonine-protein phosphatase PP1-like [K06269; EC 3.1.3.16]
  107825219: serine/threonine-protein phosphatase PP1-like [K06269; EC 3.1.3.16]
  107828780: serine/threonine-protein phosphatase PP1-like [K06269; EC 3.1.3.16]
  npp2 (107829724): serine/threonine-protein phosphatase PP1 isozyme 2 [K06269; EC 3.1.3.16]
  107832781: serine/threonine-protein phosphatase PP1 isozyme 2-like [K06269; EC 3.1.3.16]
  107759102: 14-3-3 protein 9-like [K06630]
  107765116: 14-3-3-like protein A [K06630]
  107767874: uncharacterized LOC107767874 [K06630]
  107767929: 14-3-3-like protein 16R [K06630]
  107768890: 14-3-3-like protein GF14 iota [K06630]
  107768942: 14-3-3 protein 9-like [K06630]
  D75 (107769456): 14-3-3 protein 9-like [K06630]
  107770977: 14-3-3-like protein GF14 iota [K06630]
  D5 (107774394): 14-3-3-like protein C [K06630]
  107777576: 14-3-3-like protein C [K06630]
  T(S)14-3-3 (107784347): 14-3-3 protein 7 [K06630]
  107786214: 14-3-3 protein 4-like [K06630]
  107787833: 14-3-3-like protein B [K06630]
  107793523: 14-3-3 protein 9-like [K06630]
  107793853: 14-3-3 protein 4-like [K06630]
  107794654: 14-3-3-like protein A [K06630]
  107801900: 14-3-3-like protein F [K06630]
  107802962: 14-3-3 protein 10 [K06630]
  107805373: 14-3-3-like protein D [K06630]
  107805679: 14-3-3-like protein GF14 iota [K06630]
  107811808: 14-3-3-like protein D [K06630]
  107813146: 14-3-3 protein 4 [K06630]
  107814776: 14-3-3 protein 1-like [K06630]
  107817195: 14-3-3-like protein 16R [K06630]
  107817861: 14-3-3 protein 10 [K06630]
  107818314: 14-3-3-like protein F [K06630]
  107820598: 14-3-3 protein 9-like [K06630]
  107821878: 14-3-3 protein 9 [K06630]
  107824572: 14-3-3 protein 7-like [K06630]
  D31 (107828339): 14-3-3-like protein B [K06630]
  107829791: 14-3-3-like protein E [K06630]
  142172945: 14-3-3 protein 7-like [K06630]
  107760383: MOB kinase activator-like 1A [K06685]
  107787673: MOB kinase activator-like 1A [K06685]
  107787717: MOB kinase activator-like 1A [K06685]
  107800278: MOB kinase activator-like 1A [K06685]
  107809894: actin-related protein 2 [K17260]
  107828041: actin-related protein 2-like [K17260]
  107766633: actin-related protein 3-like [K18584]
  107793808: actin-related protein 3 [K18584]
  107824593: actin-related protein 3-like [K18584]
  arp3 (107830075): actin-related protein 3 [K18584]
  107776151: probable leucine-rich repeat receptor-like protein kinase At1g35710 [K19613]
  107804232: receptor-like protein kinase 2 [K19613]
